A KEGG organism pathway
Organism: Phaeoacremonium minimum (Eukaryotes > Fungi > Ascomycetes > Sordariomycetes)
Genes are placed on KEGG's reference pathway by orthology. The organism may not use every step.

## Reaction sequence 1
1) Nitrate => Nitrite. Nitrite + NAD+ + H2O <=> Nitrate + NADH + H+ (R00794, EC 1.7.1.1, 1.7.1.2). Catalysed by nitrate reductase (NAD(P)H): UCRPA7_7933. Alternatively: Nitrite + NADP+ + H2O <=> Nitrate + NADPH + H+ (R00796, EC 1.7.1.2, 1.7.1.3). Catalysed by nitrate reductase (NAD(P)H): UCRPA7_7933.
2) Nitrite => Ammonia. Ammonia + 3 NAD+ + 2 H2O <=> Nitrite + 3 NADH + 3 H+ (R00787, EC 1.7.1.4). Catalysed by nitrite reductase (NAD(P)H): UCRPA7_4641. Alternatively: Ammonia + 3 NADP+ + 2 H2O <=> Nitrite + 3 NADPH + 3 H+ (R00789, EC 1.7.1.4). Catalysed by nitrite reductase (NAD(P)H): UCRPA7_4641.

## Further reactions
- Ammonia => L-Glutamine. ATP + L-Glutamate + Ammonia <=> ADP + Orthophosphate + L-Glutamine (R00253, EC 6.3.1.2). Catalysed by glutamine synthetase: UCRPA7_1861, UCRPA7_2794.
- L-Glutamate <=> Ammonia. L-Glutamate + NAD+ + H2O <=> 2-Oxoglutarate + Ammonia + NADH + H+ (R00243, EC 1.4.1.2). Catalysed by glutamate dehydrogenase: UCRPA7_3889.
- L-Glutamate <=> Ammonia. L-Glutamate + NADP+ + H2O <=> 2-Oxoglutarate + Ammonia + NADPH + H+ (R00248, EC 1.4.1.4). Catalysed by glutamate dehydrogenase (NADP+): UCRPA7_4936.
- L-Glutamine => L-Glutamate. 2 L-Glutamate + NAD+ <=> L-Glutamine + 2-Oxoglutarate + NADH + H+ (R00093, EC 1.4.1.14). Catalysed by glutamate synthase (NADH): UCRPA7_4478.
- CO2 => HCO3-. HCO3- + H+ <=> CO2 + H2O (R10092, EC 4.2.1.1). Catalysed by carbonic anhydrase: UCRPA7_2715, UCRPA7_3785, UCRPA7_7034.
- HCO3- + Cyanate => Carbamate. Cyanate + H+ + HCO3- <=> CO2 + Carbamate (R03546, EC 4.2.1.104). Catalysed by cyanate lyase: UCRPA7_5792.
- 2-Nitropropane => Nitrite. Ethylnitronate + Oxygen + Reduced FMN <=> Acetaldehyde + Nitrite + FMN + H2O (R00025, EC 1.13.12.16). Catalysed by nitronate monooxygenase: UCRPA7_4157.
- Formamide => Ammonia + Formate. Formamide + H2O <=> Formate + Ammonia (R00524, EC 3.5.1.49). Catalysed by formamidase: UCRPA7_2954.
- Nitrile => Ammonia. Nitrile + 2 H2O <=> Carboxylate + Ammonia (R00540, EC 3.5.5.1). Catalysed by nitrilase: UCRPA7_1468, UCRPA7_1476.
- Nitroalkane => Nitrite. Nitroalkane + H2O + Oxygen <=> Aldehyde + Nitrite + Hydrogen peroxide (R10388, EC 1.7.3.1). Catalysed by nitroalkane oxidase: UCRPA7_3412.
- Nitroalkane => Nitrite. Nitroalkane + H2O + Oxygen <=> Ketone + Nitrite + Hydrogen peroxide (R10389, EC 1.7.3.1). Catalysed by nitroalkane oxidase: UCRPA7_3412.

## Other genes on the map
- UCRPA7_6575: putative nitrate transporter protein [K02575]

Name of this pathway: Nitrogen metabolism - Phaeoacremonium minimum
KEGG pathway tmn00910
Class: Metabolism > Energy metabolism

The biological process of the nitrogen cycle is a complex interplay among different microorganisms catalyzing different reactions, where nitrogen is found in various oxidation states ranging from +5 in nitrate to -3 in ammonia. The core nitrogen cycle involves four reduction pathways and two oxidation pathways. Nitrogen fixation is the process of reducing atmospheric molecular nitrogen to ammonia, a biologically useful reduced form incorporated into amino acids and other vital compounds. The ability of fixing atmospheric nitrogen by the nitrogenase enzyme complex is present in restricted prokaryotes (diazotrophs). The other reduction pathways are assimilatory nitrate reduction and dissimilatory nitrate reduction both for conversion to ammonia, and denitrification. Denitrification is a respiration in which nitrate or nitrite is reduced as a terminal electron acceptor under low oxygen or anoxic conditions, producing gaseous nitrogen compounds (N2, NO and N2O) to the atmosphere. The two oxidation pathways are nitrification and anaerobic ammonium oxidation (anammox). Nitrification is the oxidation of ammonia (NH3) with oxygen into nitrite followed by the oxidation of nitrite into nitrate. The first step is performed by ammonia-oxidizing microorganisms (e.g., Nitrosomonas and Nitrosococcus) and the second step by nitrite-oxidizing microorganisms (e.g., Nitrobacter). Anammox is a biochemical process of oxidizing ammonium (NH4+) into dinitrogen gas (N2) using nitrite as an electron acceptor. It occurs in the anammoxosome, a membrane bound compartment inside the cytoplasm, of anammox bacteria (e.g., Planctomycetes).

## Modules complete in this genome
- Assimilatory nitrate reduction, nitrate => ammonia (M00531)
